Organism: Schistosoma mansoni. Proteins placed by automatic annotation (unreviewed entries).

Sub-pathway: (S)-lactate from pyruvate
Step 1 of 1: L-lactate dehydrogenase (EC 1.1.1.27). Genes: G4VQZ4, G4VQZ5
  (S)-lactate + NAD(+) = pyruvate + NADH + H(+) [RHEA:23444]

Pathway: pyruvate fermentation to lactate (fermentation) in Schistosoma mansoni.
